L-methionine biosynthesis via salvage pathway in Chromobacterium violaceum

Class: Amino-acid biosynthesis. Proteins placed by automatic annotation (unreviewed entries).

Sub-pathway: S-methyl-5-thio-alpha-D-ribose 1-phosphate from S-methyl-5'-thioadenosine (phosphorylase route)
Step 1 of 1: S-methyl-5'-thioadenosine phosphorylase (EC 2.4.2.28). Genes: mtnP (CBW21_21195, A0A202B2X0)
  S-methyl-5'-thioadenosine + phosphate = 5-(methylsulfanyl)-alpha-D-ribose 1-phosphate + adenine [RHEA:11852]
